Thiamine diphosphate biosynthesis in Flaviramulus basaltis

Class: Cofactor biosynthesis. Proteins placed by automatic annotation (unreviewed entries).

Sub-pathway: thiamine phosphate from 4-amino-2-methyl-5-diphosphomethylpyrimidine and 4-methyl-5-(2-phosphoethyl)-thiazole
Step 1 of 1: thiamine phosphate synthase (EC 2.5.1.3). Genes: thiE (SAMN05428642_102170, A0A1K2IGQ7)
  2-[(2R,5Z)-2-carboxy-4-methylthiazol-5(2H)-ylidene]ethyl phosphate + 4-amino-2-methyl-5-(diphosphooxymethyl)pyrimidine + 2 H(+) = thiamine phosphate + CO2 + diphosphate [RHEA:47844]
  2-(2-carboxy-4-methylthiazol-5-yl)ethyl phosphate + 4-amino-2-methyl-5-(diphosphooxymethyl)pyrimidine + 2 H(+) = thiamine phosphate + CO2 + diphosphate [RHEA:47848]
  4-methyl-5-(2-phosphooxyethyl)-thiazole + 4-amino-2-methyl-5-(diphosphooxymethyl)pyrimidine + H(+) = thiamine phosphate + diphosphate [RHEA:22328]

Sub-pathway: thiamine diphosphate from thiamine phosphate
Step 1 of 1: thiamine-phosphate kinase (EC 2.7.4.16). Genes: thiL (SAMN05428642_101523, A0A1K2IBF5)
  thiamine phosphate + ATP = thiamine diphosphate + ADP [RHEA:15913]
